L-homocysteine biosynthesis in Roseibium hamelinense

Class: Amino-acid biosynthesis. Proteins placed by automatic annotation (unreviewed entries).

Sub-pathway: L-homocysteine from S-adenosyl-L-homocysteine
Step 1 of 1: adenosylhomocysteinase (EC 3.13.2.1). Genes: ahcY (JM93_02434, A0A562T270)
  S-adenosyl-L-homocysteine + H2O = L-homocysteine + adenosine [RHEA:21708]
